Target: PLN
Organism: Homo sapiens
Evidence: text mining, prediction, high-throughput screens or automatic expansion of pathway diagrams; not curated as such by hand
Identifier: P26678
Protein name: Phospholamban

Text-mined or predicted regulation:
CAMK2G (Calcium/calmodulin-dependent protein kinase type II subunit gamma) acts on PLN [RLIMS-P, Sparser; PMID 20685575, 21093451, 21170146, 24550830, 25688213]
CALM1 (Calmodulin-1) acts on PLN [REACH; PMID 21447388, 24141185, 29057374, 29488756]
CALM2 (Calmodulin-2) acts on PLN [REACH; PMID 21447388, 24141185, 29057374, 29488756]
CALM3 (Calmodulin-3) acts on PLN [REACH; PMID 21447388, 24141185, 29057374, 29488756]
PLB1 (Phospholipase B1, membrane-associated) acts on PLN [Sparser; PMID 25194792, 29593014]
PPP1R1A (Protein phosphatase 1 regulatory subunit 1A) acts on PLN [REACH; PMID 25651173, 27663175]
UTS2 (Urotensin-2) acts on PLN [REACH, Sparser; PMID 19808314, 28656205]
A1CF (APOBEC1 complementation factor) acts on PLN [REACH; PMID 23220155]
CNP (Myelin protein CNP) acts on PLN [REACH; PMID 22199120]
CYBB (NADPH oxidase 2) acts on PLN [Sparser; PMID 26184620]
FDFT1 (Squalene synthase) acts on PLN [REACH; PMID 33509397]
GHRH (Somatoliberin) acts on PLN [Sparser; PMID 29078377]
INS (Insulin) acts on PLN [REACH; PMID 24677713]
NPPA (Natriuretic peptides A) acts on PLN [REACH; PMID 22199120]
PTS (6-pyruvoyl tetrahydrobiopterin synthase) acts on PLN [Sparser; PMID 25461674]
RARA (Retinoic acid receptor alpha) acts on PLN [REACH; PMID 27539860]
TGFB1 (Transforming growth factor beta-1 proprotein) acts on PLN [Sparser; PMID 24835503]
TNF (Tumor necrosis factor) acts on PLN [Sparser; PMID 17913704]
UCN2 (Urocortin-2) acts on PLN [Sparser; PMID 20942811]
Transcription factors without a cited paper, each regulates transcription of PLN: CTCF, TAL1 [PAZAR, DoRothEA confidence D]
Phosphorylation at Ser16 by PLN [REACH, Sparser; PMID 21470409, 25194792, 25513985, 26035394, 28752958, 29593014]; CAMK2G [Sparser; PMID 20685575, 21093451, 21170146, 25688213]; AKT1 [REACH; PMID 25651173, 25923014]; CALM3 [REACH; PMID 21447388, 24141185]; CALM2 [REACH; PMID 21447388, 24141185]; CALM1 [REACH; PMID 21447388, 24141185]; PPP1R1A [REACH; PMID 25651173, 27663175]; PLB1 [Sparser; PMID 25194792, 29593014]; FDFT1 [REACH; PMID 33509397]; UTS2 [REACH; PMID 28656205]; NPPA [REACH; PMID 22199120]; CNP [REACH; PMID 22199120]; A1CF [REACH; PMID 23220155]; PTS [Sparser; PMID 25461674]; TGFB1 [Sparser; PMID 24835503]; CYBB [Sparser; PMID 26184620]; UCN2 [Sparser; PMID 20942811]; GHRH [Sparser; PMID 29078377]
Phosphorylation at Thr17 by CAMK2G [RLIMS-P, Sparser; PMID 20685575, 21093451, 21170146, 24550830, 25688213]; CALM3 [REACH; PMID 21447388, 29057374, 29488756]; CALM2 [REACH; PMID 21447388, 29057374, 29488756]; CALM1 [REACH; PMID 21447388, 29057374, 29488756]; INS [REACH; PMID 24677713]; RARA [REACH; PMID 27539860]; PPP1R1A [REACH; PMID 27663175]; PPP1R3A [REACH; PMID 31185731]; FDFT1 [REACH; PMID 33509397]; PLN [REACH, Sparser; PMID 29431258]; TNF [Sparser; PMID 17913704]; UTS2 [Sparser; PMID 19808314]